A KEGG organism pathway
Organism: Acidihalobacter ferrooxydans (Prokaryotes > Bacteria > other Gammaproteobacteria > Acidihalobacter)
Genes are placed on KEGG's reference pathway by orthology. The organism may not use every step.

Interactions and regulation (reference wiring, genes placed by orthology):
* BW247_12655 [MMAB] activates Cob(II)alamin by binding.

Genes:
* BW247_12655: ATP:cob(I)alamin adenosyltransferase [K00798; EC 2.5.1.17]
* BW247_00790: methionine synthase [K00548; EC 2.1.1.13]

The pathway described above: Cobalamin transport and metabolism - Acidihalobacter ferrooxydans
KEGG pathway afy04980
Class: Organismal Systems > Digestive system
